Pathway: Penicillin and cephalosporin biosynthesis - Rhizobium sullae
KEGG pathway rsul00311
Organism: Rhizobium sullae (Prokaryotes > Bacteria > Alphaproteobacteria > Rhizobium)
Genes are placed on KEGG's reference pathway by orthology. The organism may not use every step.
Class: Metabolism > Biosynthesis of other secondary metabolites

Penicillins (Penams) and cephalosporins (cephems) are beta-lactam antibiotics containing 6-aminopenicillanate (6-APA) and 7-aminocephalosporanate (7-ACA) nuclei, respectively. 6-APA and 7-ACA are key intermediates for a variety of semisynthetic penicillin and cephalosporin derivatives. Penicillins are produced only by fungi, while cephalosporins (including cephamycins) are produced by fungi and bacteria. Both antibiotics are synthesized from L-2-aminoadipate, L-cysteine and L-valine through a common pathway. It starts with the condensation of these three amino acids by the non-ribosomal peptide synthetase to form the tripeptide delta-(L-2-aminoadipyl)-L-cysteinyl-D-valine (ACV). The linear ACV tripeptide is then converted to bicyclic isopenicillin N by isopenicillin N synthase, in which the beta-lactam ring is formed. Isopenicillin N is the branch point of penicillin and cephalosporin pathways.

## Reactions
  Penicillin => Penicilloic acid. Penicillin + H2O <=> Penicilloic acid (R06363, EC 3.5.2.6). Catalysed by beta-lactamase class A: bla (N2599_03445).

## Other genes on the map
  N2599_29630: C45 family peptidase [K19200]
